Heme O biosynthesis in Herpetosiphon aurantiacus DSM 785

Class: Porphyrin-containing compound metabolism. Proteins placed by automatic annotation (unreviewed entries).

Sub-pathway: heme O from protoheme
Step 1 of 1: heme o synthase (EC 2.5.1.141). Genes: ctaB (Haur_3708, A9B761)
  heme b + (2E,6E)-farnesyl diphosphate + H2O = Fe(II)-heme o + diphosphate [RHEA:28070]
